# Chromatin organisation > post-translational histone modification > histone lysine methylation > class-I histone methyltransferase activities > PRC2 histone methylation complex > VRN/FIS/EMF core subcomplexes > component FIE

Organism: Vaccinium macrocarpon
Source: MapMan bin assignment (PLAZA 5.0)

Genes assigned to this bin (1):
- vmacro09746

Identifier: 12.3.3.2.1.1.2
Parent bin: Chromatin organisation > post-translational histone modification > histone lysine methylation > class-I histone methyltransferase activities > PRC2 histone methylation complex > VRN/FIS/EMF core subcomplexes
